Organism: Olea europaea
Source: MapMan bin assignment (PLAZA 5.0)

Genes assigned to this bin (3):
- Oeu015671.1
- Oeu017774.1
- Oeu035740.1

MapMan bin: Coenzyme metabolism > chlorophyll metabolism > chlorophyll catabolism > chlorophyllase (CLH)
Identifier: 7.13.2.1
Parent bin: Coenzyme metabolism > chlorophyll metabolism > chlorophyll catabolism
